MapMan bin: DNA damage response > DNA repair polymerase activities > DNA polymerase zeta heterodimer > processivity subunit REV7
Species: Capsicum annuum
Database: MapMan bin assignment (PLAZA 5.0)
Identifier: 14.2.6.2
Parent bin: DNA damage response > DNA repair polymerase activities > DNA polymerase zeta heterodimer

Genes assigned to this bin (1):
- CAN.G710.39
